Target: Capn2
Organism: Rattus norvegicus (translated from human by orthology)
Identifier: Q07009
Protein name: Calpain-2 catalytic subunit

Regulation collected from pathway and interaction resources:
- Capns1 activates Capn2 [BioGRID, HINT, HPRD, IntAct, Lit-BM-17, SPIKE, Wang; PMID 11517928, 10639123, 18519038, 28319173, 33961781, 10666632, 11673052, 16597616, 17145710]
- Cast inhibits Capn2 [HINT, SIGNOR; PMID 18519038, 28319173, 33961781, 25969760]
- Mapk3 (Mitogen-activated protein kinase 3) activates Capn2 [NCI-PID, PhosphoSite, SIGNOR, Wang, iPTMnet, phosphoELM; PMID 14993287, 26248159, 10644690, 11319218]
- Mapk1 activates Capn2 [Adhesome, InnateDB, NCI-PID, PhosphoSite, SIGNOR, Wang, iPTMnet, phosphoELM; PMID 14993287, 10644690, 11319218]
- Grk2 acts on Capn2 [HPRD, PhosphoPoint; PMID 12130691]
- Prkaca inhibits (majority of sources) or activates Capn2 [PhosphoSite, SIGNOR, Wang, iPTMnet, phosphoELM; PMID 11909964]
- Src (Proto-oncogene tyrosine-protein kinase Src) activates Capn2 [SIGNOR; PMID 35697802]
- Signalling regulators without a cited paper, each inhibits Capn2: Prkacb [Cui2007, Wang]
- Signalling regulators without a cited paper, each activates Capn2: Prkca, Prkcd, Prkce, Prkcq, Prkd1 [Wang]
- Signalling regulators without a cited paper, each acts on Capn2: Prkx [PhosphoSite, phosphoELM]
- A0A0G2JSI8 regulates transcription of Capn2 [HTRIdb, JASPAR, ReMap, DoRothEA confidence C; PMID 20610535]
- Ctnnb1 induces transcription of Capn2 [TFactS; PMID 12907606]
- Esr1 induces transcription of Capn2 [DoRothEA-A, HTRI, HTRIdb, PAZAR, DoRothEA confidence A; PMID 19376833]
- Esr2 induces transcription of Capn2 [HTRI, HTRIdb, ReMap, DoRothEA confidence B; PMID 19376833]
- Tcf7l2 induces transcription of Capn2 [ReMap, TFactS, DoRothEA confidence D; PMID 12907606]
- Tp53 (Cellular tumor antigen p53) regulates transcription of Capn2 [PAZAR, ReMap, DoRothEA confidence B; PMID 21394211]
- Phosphorylation at Ser50 by Mapk3 [KEA, NCI-PID, PhosphoSite, SIGNOR, phosphoELM; PMID 14993287, 10644690, 11319218]; Mapk1 [KEA, NCI-PID, PhosphoSite, SIGNOR, phosphoELM; PMID 14993287, 10644690, 11319218]; Mapk1 [SIGNOR; PMID 14993287]
- Phosphorylation at Ser369 by Prkaca [PhosphoSite, phosphoELM]; Prkx [PhosphoSite, phosphoELM]
- Phosphorylation at Thr370 by Prkaca [SIGNOR; PMID 11909964]; Prkaca [PhosphoSite, SIGNOR, phosphoELM; PMID 11909964]; Prkx [PhosphoSite, phosphoELM]
- Phosphorylation at Tyr625 by Src [SIGNOR; PMID 35697802]
- Binding partners, no direction known: A0A8I6ATE4 [HPRD, SPIKE; PMID 16530191]; Atxn3 [BioGRID, HINT; PMID 27731380, 28334907]